Carnitine metabolism in Caballeronia temeraria

Class: Amine and polyamine metabolism. Proteins placed by automatic annotation (unreviewed entries).

Member: carnitine 3-dehydrogenase (EC 1.1.1.108). Genes: AWB76_06429 (A0A158D6A6)
  carnitine + NAD(+) = 3-dehydrocarnitine + NADH + H(+) [RHEA:19265]
